Pathway: CRM1 export pathway
Species: Chinchilla lanigera
Database: Rat Genome Database Pathway Ontology annotations
Description: CRM1 export pathway is involved in trafficking a subset of mRNA as well as other RNA particles. Depending on the adaptor proteins that recruit CRM1 to cargo, there are several routes of export.
Identifier: PW:0001626
Parent terms: is a mRNA nuclear export pathway
Evidence codes: ISO sequence orthology

Genes annotated directly (11):
- Anp32a (acidic nuclear phosphoprotein 32 family member A): ISO PMID:23583578
- Anp32b (acidic nuclear phosphoprotein 32 family member B): ISO PMID:23583578
- Eif4e (eukaryotic translation initiation factor 4E): ISO PMID:23583578
- Elavl1 (ELAV like RNA binding protein 1): ISO PMID:23583578
- Lrpprc (leucine rich pentatricopeptide repeat containing): ISO PMID:23583578
- Nup98 (nucleoporin 98 and 96 precursor): ISO PMID:23583578
- Ran (RAN, member RAS oncogene family): ISO PMID:23583578
- Ranbp1 (RAN binding protein 1): ISO PMID:23583578
- Ranbp2 (RAN binding protein 2): ISO PMID:23583578
- Rangap1 (Ran GTPase activating protein 1): ISO PMID:23583578
- Xpo1 (exportin 1): ISO PMID:23583578
